One subsystem of EMBL GEMs Photobacterium marinum AK15, a genome-scale metabolic model of Photobacterium marinum AK15: 7 reactions and 10 genes.
The model file names no subsystems; reactions are grouped by the subsystem or pathway that their identifiers have in BiGG, VMH, KEGG or MetaCyc, so a group may be only a fragment of its pathway.

1. Isocitrate lyase, EC 4.1.3.1
   Isocitrate => Glyoxylate + Succinate  (cytosol)
   Genes: WP_007466727.1

2. Malate synthase, EC 2.3.3.9
   Acetyl-CoA + Glyoxylate + H2O => CoA + H+ + L-Malate  (cytosol)
   Genes: WP_007466729.1

3. Malic enzyme (NAD), EC 1.1.1.39
   L-Malate + NAD+ => CO2 + NADH + Pyruvate  (cytosol)
   Genes: WP_007469329.1 or WP_036801436.1

4. Inorganic diphosphatase, EC 3.6.1.1
   H2O + Diphosphate => H+ + 2 Phosphate  (cytosol)
   Genes: WP_007461185.1 or WP_007466393.1 or WP_007466755.1 or WP_007471189.1

5. Inorganic triphosphatase, EC 3.6.1.25
   H2O + Inorganic triphosphate => H+ + Phosphate + Diphosphate  (cytosol)
   Genes: WP_007466393.1 or WP_007466755.1

6. Phosphoenolpyruvate carboxylase, EC 4.1.1.31
   CO2 + H2O + Phosphoenolpyruvate => H+ + Oxaloacetate + Phosphate  (cytosol)
   Genes: WP_007469315.1

7. Phosphoenolpyruvate carboxykinase, EC 4.1.1.49
   ATP + Oxaloacetate => ADP + CO2 + Phosphoenolpyruvate  (cytosol)
   Genes: WP_007471102.1

Genes: WP_007466727.1, WP_007466729.1, WP_007469329.1, WP_036801436.1, WP_007461185.1, WP_007466393.1, WP_007466755.1, WP_007471189.1, WP_007469315.1, WP_007471102.1

Subsystem: Anaplerotic Reactions